Organism: Corallococcus carmarthensis. Proteins placed by automatic annotation (unreviewed entries).

Member: dTDP-4-dehydrorhamnose 3,5-epimerase (EC 5.1.3.13). Genes: rfbC (D7X32_11470, A0A3A8KAP3)
  dTDP-4-dehydro-6-deoxy-alpha-D-glucose = dTDP-4-dehydro-beta-L-rhamnose [RHEA:16969]
Member: dTDP-4-dehydrorhamnose reductase (EC 1.1.1.133). Genes: D7X32_11480 (A0A3A8KJB5)
  dTDP-beta-L-rhamnose + NADP(+) = dTDP-4-dehydro-beta-L-rhamnose + NADPH + H(+) [RHEA:21796]

Pathway: dTDP-L-rhamnose biosynthesis (carbohydrate biosynthesis) in Corallococcus carmarthensis.
